Organism: Mus musculus
Source: Rat Genome Database disease ontology annotations
Evidence codes: ISO sequence orthology

Genes annotated directly (1):
- Cyp2b10 (cytochrome P450, family 2, subfamily b, polypeptide 10): susceptibility, ISO PMID:19144407

Disease: Acute Lymphoblastic Leukemia, with Lymphomatous Features
Identifier: DOID:9002614
Synonyms: LALL; Lymphomatous ALL
Parent terms: is a acute lymphoblastic leukemia
